Protein modification > targeting peptide maturation > plastid > carboxy-terminal processing peptidase (CtpA)
Allium sativum, MapMan bin assignment (PLAZA 5.0)

Identifier: 18.11.3.3
Parent bin: Protein modification > targeting peptide maturation > plastid

Genes assigned to this bin (2):
- Asa2G04203
- Asa5G05972
